Lysine biosynthesis in Thermoplasma acidophilum DSM 1728

Genome GCF_000195915.1 (Thermoplasmatota); 7 of 12 orthologous groups present.

- MetL1, Aspartate kinase (COG0527; EC 2.7.2.4): TA_RS01880 (WP_010900792.1, 272 aa)
  L-aspartate + ATP = 4-phospho-L-aspartate + ADP
- Asd, Aspartate-semialdehyde dehydrogenase (COG0136; EC 1.2.1.11): TA_RS01875 (WP_010900791.1, 338 aa)
  L-aspartate 4-semialdehyde + phosphate + NADP(+) = 4-phospho-L-aspartate + NADPH + H(+)
- DapA, 4-hydroxy-tetrahydrodipicolinate synthase (COG0329; EC 4.3.3.7): TA_RS03185 (WP_010901042.1, 289 aa), TA_RS03830 (WP_010901160.1, 292 aa), TA_RS05980 (WP_010901564.1, 292 aa)
  L-aspartate 4-semialdehyde + pyruvate = (2S,4S)-4-hydroxy-2,3,4,5-tetrahydrodipicolinate + H2O + H(+)
- AbgB, N-acetyldiaminopimelate deacetylase (COG1473; EC 3.5.1.47): TA_RS01210 (WP_010900664.1, 382 aa)
  N-acetyl-(2S,6S)-2,6-diaminopimelate + H2O = (2S,6S)-2,6-diaminopimelate + acetate
- LysA, Diaminopimelate decarboxylase (COG0019; EC 4.1.1.20): TA_RS04055 (WP_010901201.1, 402 aa)
  meso-2,6-diaminopimelate + H(+) = L-lysine + CO2
- ARO8, 2-aminoadipate aminotransferase (COG1167; EC 2.6.1.39): TA_RS06170 (WP_010901600.1, 402 aa)
  L-2-aminoadipate + 2-oxoglutarate = 2-oxoadipate + L-glutamate
- Saccharopine reductase, EC 1.5.1.10 (COG1748): TA_RS03510 (WP_010901103.1, 373 aa)
Not found in this genome: DapB (COG0289), DapD (COG2171), DapF (COG0253), LysX (COG0189), Lys2b (COG3320)
